EMBL GEMs Segetibacter koreensis DSM 18137: Reactions with no subsystem
Organism: Segetibacter koreensis DSM 18137
18 reactions and 12 genes.

1. Alcohol dehydrogenase (propanol) (ALCD3), EC 1.1.1.202
   Nicotinamide adenine dinucleotide + 1-Propanol ⇌ H+ + Nicotinamide adenine dinucleotide - reduced + Propanal  (cytosol)
   Genes: WP_018617517.1

2. Arsenate reductase (thioredoxin) (ASR2), EC 1.20.4.4
   Arsenate + Reduced thioredoxin → Arsenite + H2O + Oxidized thioredoxin  (cytosol)

3. CYSS2, EC 2.5.1.47
   O-Acetyl-L-serine + Thiosulfate → Acetate + S-Sulfo-L-cysteine  (cytosol)
   Genes: WP_026260375.1

4. SCYSSL (SCYSSL_1)
   2 Reduced glutathione + S-Sulfo-L-cysteine ⇌ L-Cysteine + Oxidized glutathione + H+ + Sulfite  (cytosol)

5. O succinylhomoserine lyase  L cysteine (SHSL1_1)
   L-Cysteine + O-Succinyl-L-homoserine → H+ + Succinate + L Cystathionine  (cytosol)

6. Cystathionine g lyase (CYSTGL_1)
   H2O + L Cystathionine → 2-Oxobutanoate + L-Cysteine + Ammonium  (cytosol)
   Genes: WP_018613638.1

7. Biomass reaction (Growth)
   0.000215957 10-Formyltetrahydrofolate + 0.497466 L-Alanine + 0.000215957 S-Adenosyl-L-methionine + 0.286451 L-Arginine + 0.233442 L-Asparagine + 0.233442 L-Aspartate + 52.4155 ATP + 0.00504062 Calcium + 0.00504062 Chloride + 0.000557809 Coenzyme A + 9.68419e-05 Co2+ + 0.129292 CTP + 0.000686609 Cu2+ + 0.0886878 L-Cysteine + 0.0253397 DATP + 0.0261638 DCTP + 0.0261638 DGTP + 0.0253397 DTTP + 0.000215957 Flavin adenine dinucleotide oxidized + 0.00650293 Fe2+ + 0.00756142 Fe3+ + 0.254849 L-Glutamine + 0.254849 L-Glutamate + 0.59329 Glycine + 0.208303 GTP + 47.0666 H2O + 0.0917461 L-Histidine + 0.281354 L-Isoleucine + 0.189029 Potassium + 0.436303 L-Leucine + 0.332324 L-Lysine + 0.148832 L-Methionine + 0.00840103 Magnesium + 0.000215957 5,10-Methylenetetrahydrofolate + 0.000669178 Mn2+ + 9.68419e-05 Menaquinol 8 + 0.00177318 Nicotinamide adenine dinucleotide + 0.000432883 Nicotinamide adenine dinucleotide phosphate + 0.179414 L-Phenylalanine + 0.214074 L-Proline + 0.000215957 Pyridoxal 5'-phosphate + 0.000215957 Riboflavin + 0.208977 L-Serine + 0.004201 Sulfate + 0.000215957 5,6,7,8-Tetrahydrofolate + 0.000215957 Thiamine diphosphate + 0.245675 L-Threonine + 0.0550478 L-Tryptophan + 0.133541 L-Tyrosine + 0.0968419 Undecaprenyl-diphospho-N-acetylmuramoyl-(N-acetylglucosamine)-L-ala-D-glu-meso-2,6-diaminopimeloyl-D-ala-D-ala + 0.139553 UTP + 0.409798 L-Valine + 0.000330231 Zinc → 52.2462 ADP + 52.2462 H+ + 52.242 Phosphate + 0.749462 Diphosphate  (cytosol)

8. Cysteine transaminase irreversible (CYSTAi), EC 2.6.1.3
   L-Glutamate + Mercaptopyruvate → 2-Oxoglutarate + L-Cysteine  (cytosol)

9. 3 hydroxyacyl CoA dehydratase  3 hydroxydodecanoyl CoA (ECOAH5_2)
   (S)-3-Hydroxydodecanoyl-CoA ⇌ H2O + Trans Dodec 2 enoyl CoA  (cytosol)
   Genes: WP_018615076.1

10. Glutathione peroxidase (GTHPe_1)
   Oxidized glutathione + 2 H2O ⇌ 2 Reduced glutathione + Hydrogen peroxide  (extracellular space)
   Genes: WP_018617364.1

11. 3 hydroxyacyl CoA dehydrogenase  acetoacetyl CoA (HACD1_2)
   Acetoacetyl-CoA + H+ + Nicotinamide adenine dinucleotide - reduced ⇌ Nicotinamide adenine dinucleotide + S 3 Hydroxybutyryl CoA  (cytosol)
   Genes: WP_018616285.1 or WP_018617483.1

12. 3 hydroxyacyl CoA dehydratase  3 hydroxybutanoyl CoA (ECOAH1_2)
   S 3 Hydroxybutyryl CoA ⇌ Crotonoyl-CoA + H2O  (cytosol)
   Genes: WP_018615076.1

13. Hydroxymethylglutaryl CoA synthase (ir) (HMGCOASi), EC 2.3.3.10
   Acetoacetyl-CoA + Acetyl-CoA + H2O → Coenzyme A + H+ + Hydroxymethylglutaryl CoA  (cytosol)

14. IMP cyclohydrolase (ICH), EC 3.5.4.10
   5-Formamido-1-(5-phospho-D-ribosyl)imidazole-4-carboxamide → H2O + IMP  (cytosol)
   Genes: WP_018613075.1

15. Phosphoglycerate kinase (PGK_1)
   3-Phospho-D-glyceroyl phosphate + ADP ⇌ 3-Phospho-D-glycerate + ATP  (cytosol)
   Genes: WP_018611126.1

16. Phosphoglycerate mutase (PGM_1), EC 5.4.2.12
   3-Phospho-D-glycerate ⇌ D-Glycerate 2-phosphate  (cytosol)
   Genes: WP_018611389.1

17. PPGKr, EC 3.1.3.9
   D-Glucose 6-phosphate + H2O → D-Glucose + Phosphate  (cytosol)
   Genes: WP_018610903.1

18. Xylose isomerase (XYLI2i), EC 5.3.1.5
   D-Fructose → D-Glucose  (cytosol)
   Genes: WP_018615189.1